Organism: Planococcus antarcticus DSM 14505, genome GCF_001687565.2 (Bacilli); 9 of 10 orthologous groups of one pathway present.

- PyrB, Asparta (COG0540; Hte carbamoyltransferase, catalytic subunit): BBH88_RS12190 (WP_065536750.1, 289 aa)
- AllB, Dihydroorotase (COG0044; EC 3.5.2.3): BBH88_RS12185 (WP_006828816.1, 425 aa)
  (S)-dihydroorotate + H2O = N-carbamoyl-L-aspartate + H(+)
- PyrD, Dihydroorotate dehydrogenase (COG0167; EC 1.3.5.2): BBH88_RS12165 (WP_006828812.1, 304 aa)
  (S)-dihydroorotate + a quinone = orotate + a quinol
- PyrE, Orotate phosphoribosyltransferase (COG0461; EC 2.4.2.10): BBH88_RS12155 (WP_006828810.1, 207 aa)
  orotidine 5'-phosphate + diphosphate = orotate + 5-phospho-alpha-D-ribose 1-diphosphate
- PyrF, Orotidine-5'-phosphate decarboxylase (COG0284; EC 4.1.1.23): BBH88_RS12160 (WP_006828811.1, 229 aa)
  orotidine 5'-phosphate + H(+) = UMP + CO2
- Adk, Adenylate kinase (COG0563; EC 2.7.4.3): BBH88_RS00805 (WP_006828949.1, 217 aa), BBH88_RS02300 (WP_065536214.1, 182 aa), BBH88_RS09410 (WP_006829580.1, 122 aa), BBH88_RS17525 (WP_065536395.1, 175 aa)
  AMP + ATP = 2 ADP
- PyrH, Uridylate kinase (COG0528; EC 2.7.4.22): BBH88_RS11865 (WP_006828253.1, 241 aa)
  UMP + ATP = UDP + ADP
- Ndk, Nucleoside diphosphate kinase (COG0105; EC 2.7.4.6): BBH88_RS11225 (WP_006829865.1, 148 aa)
  (1) a ribonucleoside 5'-diphosphate + ATP = a ribonucleoside 5'-triphosphate + ADP. (2) a 2'-deoxyribonucleoside 5'-diphosphate + ATP = a 2'-deoxyribonucleoside 5'-triphosphate + ADP
- PyrG, CTP synthase (UTP-ammonia lyase) (COG0504; EC 6.3.4.2): BBH88_RS14660 (WP_006829257.1, 532 aa)
  UTP + L-glutamine + ATP + H2O = CTP + L-glutamate + ADP + phosphate + 2 H(+)
Not found in this genome: PyrC (COG0418)

Pathway or system: Pyrimidine biosynthesis.
